MapMan bin: Cell cycle organisation > DNA replication > preinitiation > helicase auxiliary factor (CDT1)
Species: Aquilegia oxysepala
Database: MapMan bin assignment (PLAZA 5.0)
Identifier: 13.2.1.3
Parent bin: Cell cycle organisation > DNA replication > preinitiation

Genes assigned to this bin (4):
Aqoxy2G03628, Aqoxy3G04326, Aqoxy2G03864, Aqoxy2G03277
